Carbohydrate metabolism > sucrose metabolism > biosynthesis > cytosolic phosphoglucomutase
Marchantia polymorpha, MapMan bin assignment (MapMan store resource 538)

Identifier: 3.1.2.5
Parent bin: Carbohydrate metabolism > sucrose metabolism > biosynthesis

Genes assigned to this bin (1):
- mapoly0048s0016
